EMBL GEMs Flavobacterium ummariense DS 12: Glycolysis / Gluconeogenesis
Organism: Flavobacterium ummariense DS 12
19 reactions and 22 genes.
The model file names no subsystems; reactions are grouped by the subsystem or pathway that their identifiers have in BiGG, VMH, KEGG or MetaCyc, so a group may be only a fragment of its pathway.

1. Alcohol dehydrogenase (ethanol, NADP), EC 1.1.1.1, 1.1.1.184, 1.1.1.2
   Ethanol + NADP+ <=> Acetaldehyde + H+ + NADPH  (cytosol)
   Genes: WP_091524916.1 or WP_091526667.1

2. Enolase, EC 4.2.1.11
   D-Glycerate 2-phosphate <=> H2O + Phosphoenolpyruvate  (cytosol)
   Genes: WP_091522445.1

3. Pyruvate kinase, EC 2.7.1.40
   ADP + H+ + Phosphoenolpyruvate => ATP + Pyruvate  (cytosol)
   Genes: WP_091526407.1 or WP_091526413.1

4. L-lactate dehydrogenase, EC 1.1.1.27
   L-Lactate + NAD+ <=> H+ + NADH + Pyruvate  (cytosol)

5. Pyruvate dehydrogenase, EC 2.3.1.12
   CoA + NAD+ + Pyruvate => Acetyl-CoA + CO2 + NADH  (cytosol)
   Genes: WP_034671907.1 and WP_091521828.1 and WP_091522752.1 and WP_091522810.1

6. Glycine-cleavage complex, EC 1.8.1.4
   NAD+ + Dihydrolipolprotein => H+ + NADH + Lipoylprotein  (cytosol)
   Genes: WP_034671907.1

7. Hexokinase (D-glucose:ATP), EC 2.7.1.2
   ATP + D-Glucose => ADP + D-Glucose 6-phosphate + H+  (cytosol)

8. Glucose-6-phosphate isomerase, EC 5.3.1.9
   D-Glucose 6-phosphate <=> D-Fructose 6-phosphate  (cytosol)
   Genes: WP_091518612.1

9. Phosphofructokinase, EC 2.7.1.11
   ATP + D-Fructose 6-phosphate => ADP + D-Fructose 1,6-bisphosphate + H+  (cytosol)
   Genes: WP_091519731.1

10. Fructose-bisphosphate aldolase, EC 4.1.2.13
   D-Fructose 1,6-bisphosphate <=> Dihydroxyacetone phosphate + Glyceraldehyde 3-phosphate  (cytosol)
   Genes: WP_091521855.1

11. Triose-phosphate isomerase, EC 5.3.1.1
   Dihydroxyacetone phosphate <=> Glyceraldehyde 3-phosphate  (cytosol)
   Genes: WP_091521604.1 or WP_091526238.1

12. Glyceraldehyde-3-phosphate dehydrogenase, EC 1.2.1.59
   Glyceraldehyde 3-phosphate + NAD+ + Phosphate <=> 3-Phospho-D-glyceroyl phosphate + H+ + NADH  (cytosol)
   Genes: WP_091518839.1 or WP_091519727.1 or WP_091521154.1

13. Glyceraldehyde-3-phosphate dehydrogenase (NAD(P)+) (phosphorylating), EC 1.2.1.59
   3-Phospho-D-glyceroyl phosphate + H+ + NADPH => Glyceraldehyde 3-phosphate + NADP+ + Phosphate  (cytosol)
   Genes: WP_091518839.1

14. Phosphoglycerate kinase, EC 2.7.2.3
   3-Phospho-D-glycerate + ATP <=> 3-Phospho-D-glyceroyl phosphate + ADP  (cytosol)
   Genes: WP_091526238.1

15. Fructose-bisphosphatase, EC 3.1.3.11
   D-Fructose 1,6-bisphosphate + H2O => D-Fructose 6-phosphate + Phosphate  (cytosol)
   Genes: WP_091521106.1

16. Phosphoglycerate mutase, EC 5.4.2.12
   D-Glycerate 2-phosphate <=> 3-Phospho-D-glycerate  (cytosol)
   Genes: WP_091522839.1 or WP_091525232.1

17. Glycogen phosphorylase
   Glycogen + Phosphate => D-Glucose 1-phosphate  (cytosol)

18. Glucose-1-phosphate adenylyltransferase, EC 2.7.7.27
   ATP + D-Glucose 1-phosphate + H+ => ADPglucose + Diphosphate  (cytosol)

19. Glycogen synthase (ADPGlc), EC 2.4.1.21
   ADPglucose => ADP + Glycogen + H+  (cytosol)
   Genes: WP_091521053.1 or WP_091522971.1